MapMan bin: RNA processing > organelle machinery > pre-RNA splicing > plastidial RNA splicing > splicing factor (PDM3)
Species: Cucumis sativus
Database: MapMan bin assignment (MapMan store resource 536)
Identifier: 16.6.1.1.21
Parent bin: RNA processing > organelle machinery > pre-RNA splicing > plastidial RNA splicing

Genes assigned to this bin (1):
- csav3_3g041760
